Secondary metabolism > terpenoids > terpene biosynthesis > triterpenoid synthase
Medicago truncatula, MapMan bin assignment (PLAZA 5.0)

Identifier: 9.1.4.3
Parent bin: Secondary metabolism > terpenoids > terpene biosynthesis

Genes assigned to this bin (16):
Medtr4g005190, Medtr6g035010, Medtr6g088140, Medtr8g016940, Medtr8g016975, Medtr6g093180, Medtr5g008810, Medtr8g016960, Medtr4g005270, Medtr6g093100, Medtr0013s0230, Medtr7g034535, Medtr6g034985, Medtr3g436160, Medtr7g062020, Medtr8g017020
